Heme O biosynthesis in Endozoicomonas elysicola

Class: Porphyrin-containing compound metabolism. Proteins placed by automatic annotation (unreviewed entries).

Sub-pathway: heme O from protoheme
Step 1 of 1: heme o synthase (EC 2.5.1.141). Genes: cyoE (GV64_01995, A0A081K6A1)
  heme b + (2E,6E)-farnesyl diphosphate + H2O = Fe(II)-heme o + diphosphate [RHEA:28070]
